# RNA processing > RNA 3'-end processing > mRNA polyadenylation > Cleavage and Polyadenylation Specificity Factor (CPSF) complex > component Pfs2/FY

Organism: Utricularia gibba
Source: MapMan bin assignment (PLAZA 5.0)

Genes assigned to this bin (1):
- unitig_26.g9605

Identifier: 16.3.1.2.7
Parent bin: RNA processing > RNA 3'-end processing > mRNA polyadenylation > Cleavage and Polyadenylation Specificity Factor (CPSF) complex
